MapMan bin: Cell cycle organisation > organelle division > mitochondrion and peroxisome division > dynamin-like protein (DRP3)
Species: Musa acuminata
Database: MapMan bin assignment (PLAZA 5.0)
Identifier: 13.6.2.1
Parent bin: Cell cycle organisation > organelle division > mitochondrion and peroxisome division

Genes assigned to this bin (2):
- Ma10_g29060
- Ma08_g08490
